# Cationic antimicrobial peptide (CAMP) resistance - Microbacterium caowuchunii
KEGG pathway mcaw01503
Organism: Microbacterium caowuchunii (Prokaryotes > Bacteria > Actinomycetota > Microbacterium)
Genes are placed on KEGG's reference pathway by orthology. The organism may not use every step.
Class: Human Diseases > Drug resistance: antimicrobial

[Genes]
  F6J84_00065: peptidylprolyl isomerase [K03767; EC 5.2.1.8]
  F6J84_00145: DUF2156 domain-containing protein [K14205; EC 2.3.2.3]
